Psteckii (Penicillium-GEMs): ajugose biosynthesis II (galactinol-independent)
Organism: Penicillium steckii
3 reactions and 2 genes.
The model file names no subsystems; reactions are grouped by the subsystem or pathway that their identifiers have in BiGG, VMH, KEGG or MetaCyc, so a group may be only a fragment of its pathway.

reaction | equation | compartment | EC | gene rule | PMID
no name ENZRXN-13151 | 2 verbascose -> ajugose + stachyose | CCO-CYTOSOL | - | PENSP13T00000008942 or PENSP13T00000010134 | -
no name ENZRXN-13150 | 2 stachyose -> raffinose + verbascose | CCO-CYTOSOL | - | PENSP13T00000008942 or PENSP13T00000010134 | -
no name ENZRXN-13149 | 2 raffinose -> sucrose + stachyose | CCO-CYTOSOL | - | PENSP13T00000008942 or PENSP13T00000010134 | -

Genes: PENSP13T00000008942, PENSP13T00000010134